mmsyn_V5_bmb_sw_exnh3_21 (SystemsBioinformatics/ecmtool): Alternate Carbon Metabolism
Organism: synthetic bacterium JCVI-Syn3A
6 reactions and 4 genes.
The model file names no subsystems; reactions are grouped by the subsystem or pathway that their identifiers have in BiGG, VMH, KEGG or MetaCyc, so a group may be only a fragment of its pathway.

1. Phosphopentomutase, EC 5.4.2, 5.4.2.2, 5.4.2.7
   D-ribose 1-phosphate → D-ribose 5-phosphate  (cytosol)
   Genes: MMSYN1_0733

2. Phosphopentomutase 2 (deoxyribose), EC 5.4.2.7
   2-Deoxy-D-ribose 1-phosphate → 2-Deoxy-D-ribose 5-phosphate  (cytosol)
   Genes: MMSYN1_0733

3. Deoxyribose-phosphate aldolase, EC 4.1.2.4
   2-Deoxy-D-ribose 5-phosphate → Acetaldehyde + Glyceraldehyde 3-phosphate  (cytosol)
   Genes: MMSYN1_0732

4. Glycerol kinase, EC 2.7.1.30
   ATP + Glycerol → ADP + Glycerol 3-phosphate + H+  (cytosol)
   Genes: MMSYN1_0218

5. Phosphoglucomutase, EC 5.4.2.2, 5.4.2.5, 5.4.2.8
   D-Glucose 6-phosphate → D-Glucose 1-phosphate  (cytosol)
   Genes: MMSYN1_0733

6. UDPglucose 4-epimerase, EC 5.1.3.2
   UDP-glucose → UDP-galactose  (cytosol)
   Genes: MMSYN1_0813